UMP biosynthesis via salvage pathway in Bifidobacterium tissieri

Class: Pyrimidine metabolism. Proteins placed by automatic annotation (unreviewed entries).

Sub-pathway: UMP from uracil
Step 1 of 1: uracil phosphoribosyltransferase (EC 2.4.2.9). Genes: upp (BTIS_1321, A0A261FF12)
  UMP + diphosphate = 5-phospho-alpha-D-ribose 1-diphosphate + uracil [RHEA:13017]
